Plant polysaccharide degradation in Roseburia hominis ERR1022292
Subsystem of AGORA2 Roseburia hominis ERR1022292, a genome-scale metabolic model of Roseburia hominis ERR1022292, version 2.01. It holds 9 reactions and 9 genes.

1. arabinotriose arabinosidase (ARABASE3e), EC 3.2.1.55
   Arabinotriose + 2 Water => 3 L-arabinose  (extracellular space)
   Genes: ERR1022292.contigs.RAST.CDS.2691 or ERR1022292.contigs.RAST.CDS.4675

2. Beta-2-1 fructan degradation, extracellular (KESTOASEe), EC 3.2.1.65
   2 Water + Kestose (2 fru, 1 glc inulin-type fructo-oligosaccharide) => 2 D-Fructose + D-glucose  (extracellular space)

3. Beta-2-1 fructan degradation, extracellular (KESTOPTASEe), EC 3.2.1.65
   4 Water + Kestopentaose (4 fru, 1 glc inulin-type fructo-oligosaccharide) => 4 D-Fructose + D-glucose  (extracellular space)

4. Beta-2-1 fructan degradation, extracellular (KESTOTTRASEe), EC 3.2.1.65
   3 Water + Kestotetraose (3 fru, 1 glc inulin-type fructo-oligosaccharide) => 3 D-Fructose + D-glucose  (extracellular space)

5. a-galactosidase (stachyose) (STYSGH), EC 3.2.1.22
   Water + Stachyose <=> D-Galactose + Raffinose  (cytosol)
   Genes: ERR1022292.contigs.RAST.CDS.3576 or ERR1022292.contigs.RAST.CDS.2190 or ERR1022292.contigs.RAST.CDS.2155

6. Raffinose galactohydrolase (RAFGH), EC 3.2.1.22
   Water + Raffinose => D-Galactose + Sucrose  (cytosol)
   Genes: ERR1022292.contigs.RAST.CDS.2155 or ERR1022292.contigs.RAST.CDS.2190 or ERR1022292.contigs.RAST.CDS.3576

7. sucrose hydrolyzing enzyme (SUCR), EC 3.2.1.26
   Water + Sucrose => D-Fructose + D-glucose  (cytosol)
   Genes: ERR1022292.contigs.RAST.CDS.2178 or ERR1022292.contigs.RAST.CDS.4477

8. raffinose hydrolyzing enzyme (RAFH), EC 3.2.1.26
   Water + Raffinose => D-Fructose + Melibiose  (cytosol)
   Genes: ERR1022292.contigs.RAST.CDS.1456 or ERR1022292.contigs.RAST.CDS.1428

9. a-galactosidase (melibiose) (GALS3), EC 3.2.1.22
   Water + Melibiose => D-Galactose + D-glucose  (cytosol)
   Genes: ERR1022292.contigs.RAST.CDS.2155 or ERR1022292.contigs.RAST.CDS.3576 or ERR1022292.contigs.RAST.CDS.2190